# Lipid metabolism > fatty acid biosynthesis > endoplasmic reticulum-localized fatty acid elongase (FAE) system > fatty acid elongation complex > 3-hydroxyacyl-CoA dehydratase (HCD)

Organism: Zoysia japonica ssp. nagirizaki
Source: MapMan bin assignment (PLAZA 5.0)

Genes assigned to this bin (1):
- Zjn_sc00011.1.g04450.1.sm.mkhc

Identifier: 5.1.6.1.2
Parent bin: Lipid metabolism > fatty acid biosynthesis > endoplasmic reticulum-localized fatty acid elongase (FAE) system > fatty acid elongation complex
